(R)-pantothenate biosynthesis in Sphaerochaeta pleomorpha str. Grapes

Class: Cofactor biosynthesis. Proteins placed by automatic annotation (unreviewed entries).

Sub-pathway: (R)-pantoate from 3-methyl-2-oxobutanoate
Step 2 of 2: 2-dehydropantoate 2-reductase (EC 1.1.1.169). Genes: SpiGrapes_2329 (G8QSS2), SpiGrapes_1257 (G8QTA4)
  (R)-pantoate + NADP(+) = 2-dehydropantoate + NADPH + H(+) [RHEA:16233]
